Organism: Zostera marina
Source: MapMan bin assignment (PLAZA 5.0)

Genes assigned to this bin (1):
- Zosma02g18030

MapMan bin: Photosynthesis > photophosphorylation > photosystem I > assembly and maintenance > assembly factor (PSA2)
Identifier: 1.1.4.3.7
Parent bin: Photosynthesis > photophosphorylation > photosystem I > assembly and maintenance
